Lipoic acid metabolism - Sulfitobacter indolifex
KEGG pathway sinl00785
Organism: Sulfitobacter indolifex (Prokaryotes > Bacteria > Alphaproteobacteria > Sulfitobacter)
Genes are placed on KEGG's reference pathway by orthology. The organism may not use every step.
Class: Metabolism > Metabolism of cofactors and vitamins

Pyruvate oxidation, pyruvate => acetyl-CoA (module M00307, complete in this genome)
(1) Pyruvate + Thiamin diphosphate => 2-(alpha-Hydroxyethyl)thiamine diphosphate. Pyruvate + Thiamin diphosphate <=> 2-(alpha-Hydroxyethyl)thiamine diphosphate + CO2 (R00014, EC 1.2.4.1). Catalysed by pyruvate dehydrogenase E1 component subunit alpha: acoA (DSM14862_01821); pyruvate dehydrogenase E1 component subunit beta: bfmBAB (DSM14862_01822); pyruvate dehydrogenase E1 component: aceE (DSM14862_04008).
(2) 2-(alpha-Hydroxyethyl)thiamine diphosphate + Enzyme N6-(lipoyl)lysine <=> [Dihydrolipoyllysine-residue acetyltransferase] S-acetyldihydrolipoyllysine + Thiamin diphosphate (R03270, EC 1.2.4.1). Catalysed by pyruvate dehydrogenase E1 component subunit alpha: acoA; pyruvate dehydrogenase E1 component subunit beta: bfmBAB; pyruvate dehydrogenase E1 component: aceE.
(3) [Dihydrolipoyllysine-residue acetyltransferase] S-acetyldihydrolipoyllysine => Acetyl-CoA + Enzyme N6-(dihydrolipoyl)lysine. Acetyl-CoA + Enzyme N6-(dihydrolipoyl)lysine <=> CoA + [Dihydrolipoyllysine-residue acetyltransferase] S-acetyldihydrolipoyllysine (R02569, EC 2.3.1.12). Catalysed by pyruvate dehydrogenase E2 component (dihydrolipoyllysine-residue acetyltransferase): pdhC (DSM14862_01823).
* Alternative to steps 1-3: Pyruvate => Acetyl-CoA. Pyruvate + CoA + NAD+ <=> Acetyl-CoA + CO2 + NADH + H+ (R00209, EC 1.2.1.104). Catalysed by pyruvate dehydrogenase E1 component subunit alpha: acoA; pyruvate dehydrogenase E1 component subunit beta: bfmBAB; pyruvate dehydrogenase E1 component: aceE; dihydrolipoyl dehydrogenase: lpd (DSM14862_01807), lpd3 (DSM14862_02501); pyruvate dehydrogenase E2 component (dihydrolipoyllysine-residue acetyltransferase): pdhC.
(4) Enzyme N6-(dihydrolipoyl)lysine <=> Enzyme N6-(lipoyl)lysine. Enzyme N6-(dihydrolipoyl)lysine + NAD+ <=> Enzyme N6-(lipoyl)lysine + NADH + H+ (R07618, EC 1.8.1.4). Catalysed by dihydrolipoyl dehydrogenase: lpd, lpd3.

Lipoic acid biosynthesis, plants and bacteria, octanoyl-ACP => dihydrolipoyl-E2/H (module M00881, complete in this genome)
(1) Octanoyl-[acp] => [Lipoyl-carrier protein E2]-N6-octanoyl-L-lysine. Octanoyl-[acp] + Lipoyl-carrier protein E2 <=> [Lipoyl-carrier protein E2]-N6-octanoyl-L-lysine + Acyl-carrier protein (R12427, EC 2.3.1.181). Catalysed by lipoyl(octanoyl) transferase: lipB (DSM14862_02110).
(2) [Lipoyl-carrier protein E2]-N6-octanoyl-L-lysine => Enzyme N6-(dihydrolipoyl)lysine. [Lipoyl-carrier protein E2]-N6-octanoyl-L-lysine + [Fe-S] cluster scaffold protein carrying a [4Fe-4S]2+ cluster + 2 S-Adenosyl-L-methionine + 2 Reduced [2Fe-2S] ferredoxin + 8 H+ <=> Enzyme N6-(dihydrolipoyl)lysine + [Fe-S] cluster scaffold protein + 2 Hydrogen sulfide + 4 Fe2+ + 2 L-Methionine + 2 5'-Deoxyadenosine + 2 Oxidized [2Fe-2S] ferredoxin (R12423, EC 2.8.1.8). Catalysed by lipoyl synthase: lipA (DSM14862_01383).
(3) From the substrate of step 1: Octanoyl-[acp] => [Glycine cleavage system H]-N6-octanoyl-L-lysine. Octanoyl-[acp] + Glycine cleavage system H <=> [Glycine cleavage system H]-N6-octanoyl-L-lysine + Acyl-carrier protein (R12428, EC 2.3.1.181). Catalysed by lipoyl(octanoyl) transferase: lipB.
(4) [Glycine cleavage system H]-N6-octanoyl-L-lysine => Dihydrolipoylprotein. [Glycine cleavage system H]-N6-octanoyl-L-lysine + [Fe-S] cluster scaffold protein carrying a [4Fe-4S]2+ cluster + 2 S-Adenosyl-L-methionine + 2 Reduced [2Fe-2S] ferredoxin + 8 H+ <=> Dihydrolipoylprotein + [Fe-S] cluster scaffold protein + 2 Hydrogen sulfide + 4 Fe2+ + 2 L-Methionine + 2 5'-Deoxyadenosine + 2 Oxidized [2Fe-2S] ferredoxin (R12424, EC 2.8.1.8). Catalysed by lipoyl synthase: lipA.

Glycine cleavage system (module M00621, complete in this genome)
(1) Glycine + Lipoylprotein <=> [Protein]-S8-aminomethyldihydrolipoyllysine + CO2 (R03425, EC 1.4.4.2). Catalysed by glycine cleavage system P protein (glycine dehydrogenase): gcvP (DSM14862_02881).
(2) [Protein]-S8-aminomethyldihydrolipoyllysine + Tetrahydrofolate <=> Dihydrolipoylprotein + 5,10-Methylenetetrahydrofolate + Ammonia (R04125, EC 2.1.2.10). Catalysed by glycine cleavage system T protein (aminomethyltransferase): gcvT (DSM14862_02883).
(3) Dihydrolipoylprotein <=> Lipoylprotein. Dihydrolipoylprotein + NAD+ <=> Lipoylprotein + NADH + H+ (R03815, EC 1.8.1.4). Catalysed by dihydrolipoyl dehydrogenase: lpd, lpd3.
(4) From the substrate of step 2: Glycine + Tetrahydrofolate => Ammonia + 5,10-Methylenetetrahydrofolate. Glycine + Tetrahydrofolate + NAD+ <=> 5,10-Methylenetetrahydrofolate + Ammonia + CO2 + NADH + H+ (R01221, EC 1.4.1.27). Catalysed by glycine cleavage system P protein (glycine dehydrogenase): gcvP; dihydrolipoyl dehydrogenase: lpd, lpd3; glycine cleavage system T protein (aminomethyltransferase): gcvT; glycine cleavage system H protein: gcvH (DSM14862_02882).

Further reactions
* 2-Oxoglutarate + Thiamin diphosphate => 3-Carboxy-1-hydroxypropyl-ThPP. 2-Oxoglutarate + Thiamin diphosphate <=> 3-Carboxy-1-hydroxypropyl-ThPP + CO2 (R00621, EC 1.2.4.2). Catalysed by 2-oxoglutarate dehydrogenase E1 component: sucA (DSM14862_02495).
* 3-Carboxy-1-hydroxypropyl-ThPP + Enzyme N6-(lipoyl)lysine <=> [Dihydrolipoyllysine-residue succinyltransferase] S-succinyldihydrolipoyllysine + Thiamin diphosphate (R03316, EC 1.2.4.2). Catalysed by 2-oxoglutarate dehydrogenase E1 component: sucA.
* Links Thiamin diphosphate + 3-Methyl-2-oxobutanoic acid and 2-Methyl-1-hydroxypropyl-ThPP. 3-Methyl-2-oxobutanoic acid + Thiamin diphosphate <=> 2-Methyl-1-hydroxypropyl-ThPP + CO2 (R07599, EC 1.2.4.4). Catalysed by 2-oxoisovalerate dehydrogenase E1 component: pdhB (DSM14862_00759).
* Links 2-Methyl-1-hydroxypropyl-ThPP + Enzyme N6-(lipoyl)lysine and Thiamin diphosphate + [Dihydrolipoyllysine-residue (2-methylpropanoyl)transferase] S-(2-methylpropanoyl)dihydrolipoyllysine. 2-Methyl-1-hydroxypropyl-ThPP + Enzyme N6-(lipoyl)lysine <=> [Dihydrolipoyllysine-residue (2-methylpropanoyl)transferase] S-(2-methylpropanoyl)dihydrolipoyllysine + Thiamin diphosphate (R07600, EC 1.2.4.4). Catalysed by 2-oxoisovalerate dehydrogenase E1 component: pdhB.
* Links Thiamin diphosphate + 4-Methyl-2-oxopentanoate and 3-Methyl-1-hydroxybutyl-ThPP. 4-Methyl-2-oxopentanoate + Thiamin diphosphate <=> 3-Methyl-1-hydroxybutyl-ThPP + CO2 (R07601, EC 1.2.4.4). Catalysed by 2-oxoisovalerate dehydrogenase E1 component: pdhB.
* Links 3-Methyl-1-hydroxybutyl-ThPP + Enzyme N6-(lipoyl)lysine and Thiamin diphosphate + [Dihydrolipoyllysine-residue (2-methylpropanoyl)transferase] S-(3-methylbutanoyl)dihydrolipoyllysine. 3-Methyl-1-hydroxybutyl-ThPP + Enzyme N6-(lipoyl)lysine <=> [Dihydrolipoyllysine-residue (2-methylpropanoyl)transferase] S-(3-methylbutanoyl)dihydrolipoyllysine + Thiamin diphosphate (R07602, EC 1.2.4.4). Catalysed by 2-oxoisovalerate dehydrogenase E1 component: pdhB.
* Links Thiamin diphosphate + (S)-3-Methyl-2-oxopentanoic acid and 2-Methyl-1-hydroxybutyl-ThPP. (S)-3-Methyl-2-oxopentanoic acid + Thiamin diphosphate <=> 2-Methyl-1-hydroxybutyl-ThPP + CO2 (R07603, EC 1.2.4.4). Catalysed by 2-oxoisovalerate dehydrogenase E1 component: pdhB.
* Links 2-Methyl-1-hydroxybutyl-ThPP + Enzyme N6-(lipoyl)lysine and Thiamin diphosphate + [Dihydrolipoyllysine-residue (2-methylpropanoyl)transferase] S-(2-methylbutanoyl)dihydrolipoyllysine. 2-Methyl-1-hydroxybutyl-ThPP + Enzyme N6-(lipoyl)lysine <=> [Dihydrolipoyllysine-residue (2-methylpropanoyl)transferase] S-(2-methylbutanoyl)dihydrolipoyllysine + Thiamin diphosphate (R07604, EC 1.2.4.4). Catalysed by 2-oxoisovalerate dehydrogenase E1 component: pdhB.
* [Dihydrolipoyllysine-residue succinyltransferase] S-glutaryldihydrolipoyllysine => Enzyme N6-(dihydrolipoyl)lysine + Glutaryl-CoA. Glutaryl-CoA + Enzyme N6-(dihydrolipoyl)lysine <=> CoA + [Dihydrolipoyllysine-residue succinyltransferase] S-glutaryldihydrolipoyllysine (R02571, EC 2.3.1.61). Catalysed by 2-oxoglutarate dehydrogenase E2 component (dihydrolipoamide succinyltransferase): sucB (DSM14862_02496).
* [Dihydrolipoyllysine-residue succinyltransferase] S-succinyldihydrolipoyllysine => Succinyl-CoA + Enzyme N6-(dihydrolipoyl)lysine. Succinyl-CoA + Enzyme N6-(dihydrolipoyl)lysine <=> CoA + [Dihydrolipoyllysine-residue succinyltransferase] S-succinyldihydrolipoyllysine (R02570, EC 2.3.1.61). Catalysed by 2-oxoglutarate dehydrogenase E2 component (dihydrolipoamide succinyltransferase): sucB.

Modules complete in this genome
* Glycine cleavage system (M00621)
* Pyruvate oxidation, pyruvate => acetyl-CoA (M00307)
* Lipoic acid biosynthesis, plants and bacteria, octanoyl-ACP => dihydrolipoyl-E2/H (M00881)
